# Protein modification > phosphorylation > TKL protein kinase superfamily > protein kinase (L-lectin)

Organism: Lolium perenne
Source: MapMan bin assignment (PLAZA 5.0)

Genes assigned to this bin (57):
V3.Lp_chr1_0G1200, V3.Lp_chr1_0G12200, V3.Lp_chr1_0G14434, V3.Lp_chr1_0G16810, V3.Lp_chr1_0G1990, V3.Lp_chr1_0G2216, V3.Lp_chr1_0G2218, V3.Lp_chr1_0G2560, V3.Lp_chr1_0G3972, V3.Lp_chr2_0G12262, V3.Lp_chr2_0G12266, V3.Lp_chr2_0G12270, V3.Lp_chr2_0G12272, V3.Lp_chr2_0G12288, V3.Lp_chr2_0G12294, V3.Lp_chr2_0G18318, V3.Lp_chr2_0G18322, V3.Lp_chr2_0G19850, V3.Lp_chr2_0G19926, V3.Lp_chr2_0G19930, V3.Lp_chr2_0G6190, V3.Lp_chr2_0G6192, V3.Lp_chr2_0G6230, V3.Lp_chr2_0G6234, V3.Lp_chr2_0G6238,
V3.Lp_chr2_0G6422, V3.Lp_chr2_0G6466, V3.Lp_chr3_0G10840, V3.Lp_chr3_0G10842, V3.Lp_chr3_0G14304, V3.Lp_chr3_0G19340, V3.Lp_chr3_0G4382, V3.Lp_chr3_0G4394, V3.Lp_chr3_0G9022, V3.Lp_chr3_0G9024, V3.Lp_chr4_0G21978, V3.Lp_chr4_0G2394, V3.Lp_chr4_0G3010, V3.Lp_chr4_0G4642, V3.Lp_chr4_0G6092, V3.Lp_chr4_0G9570, V3.Lp_chr5_0G11490, V3.Lp_chr5_0G11508, V3.Lp_chr5_0G2014, V3.Lp_chr5_0G3490, V3.Lp_chr5_0G9420, V3.Lp_chr6_0G14454, V3.Lp_chr6_0G9956, V3.Lp_chr6_0G9958, V3.Lp_chr7_0.1G12292,
V3.Lp_chr7_0.1G2948, V3.Lp_chr7_0.1G3394, V3.Lp_chr7_0.1G3408, V3.Lp_chr7_0.1G3768, V3.Lp_chr7_0.1G3772, V3.Lp_chr7_0.1G7628, V3.Lp_chr7_0.1G8028

Identifier: 18.4.1.19
Parent bin: Protein modification > phosphorylation > TKL protein kinase superfamily
